Homologous recombination - Streptomyces gardneri
KEGG pathway sgx03440
Organism: Streptomyces gardneri (Prokaryotes > Bacteria > Actinomycetota > Streptomyces)
Projected from a reference pathway through KEGG orthologs, so not all of it need apply to this organism.
Class: Genetic Information Processing > Replication and repair

Genes
  H4W23_14475: single-stranded DNA-binding protein [K03111]
  H4W23_20470: single-stranded DNA-binding protein [K03111]
  recF (H4W23_20320): DNA replication/repair protein RecF [K03629]
  recO (H4W23_13585): DNA repair protein RecO [K03584]
  recR (H4W23_18995): recombination protein RecR [K06187]
  recA (H4W23_29335): recombinase RecA [K03553]
  polA (H4W23_10065): DNA polymerase I [K02335; EC 2.7.7.7]
  ruvA (H4W23_07465): Holliday junction branch migration protein RuvA [K03550]
  ruvB (H4W23_07460): Holliday junction branch migration DNA helicase RuvB [K03551; EC 5.6.2.4]
  ruvC (H4W23_07470): crossover junction endodeoxyribonuclease RuvC [K01159; EC 3.1.21.10]
  recG (H4W23_28520): ATP-dependent DNA helicase RecG [K03655; EC 5.6.2.4]
  H4W23_14660: ATP-dependent RecD-like DNA helicase [K03581; EC 3.1.11.5]
  dnaE (H4W23_10430): DNA polymerase III subunit alpha [K02337; EC 2.7.7.7]
  dnaN (H4W23_28305): DNA polymerase III subunit beta [K02338; EC 2.7.7.7]
  dnaN (H4W23_20330): DNA polymerase III subunit beta [K02338; EC 2.7.7.7]
  H4W23_21180: DNA polymerase III subunit gamma and tau [K02343; EC 2.7.7.7]
  holA (H4W23_13835): DNA polymerase III subunit delta [K02340; EC 2.7.7.7]
  H4W23_18595: DNA polymerase III subunit delta' [K02341; EC 2.7.7.7]
  H4W23_30560: 3'-5' exonuclease [K02342; EC 2.7.7.7]
  H4W23_40555: 3'-5' exonuclease [K02342; EC 2.7.7.7]
  H4W23_07550: 3'-5' exonuclease [K02342; EC 2.7.7.7]
  H4W23_09275: DEDDh family exonuclease [K02342; EC 2.7.7.7]
  H4W23_07245: primosomal protein N' [K04066; EC 5.6.2.4]
